Butanoate metabolism in Litoreibacter albidus DSM 26922
Subsystem of EMBL GEMs Litoreibacter albidus DSM 26922, a genome-scale metabolic model of Litoreibacter albidus DSM 26922. It holds 6 reactions and 4 genes.
The model file names no subsystems; reactions are grouped by the subsystem or pathway that their identifiers have in BiGG, VMH, KEGG or MetaCyc, so a group may be only a fragment of its pathway.

reaction | equation | compartment | EC | gene rule | PMID
R R  butanediol dehydrogenase | NAD+ + R R 2 3 Butanediol ⇌ H+ + NADH + R Acetoin | cytosol | 1.1.1.4 | WP_089946793.1 | -
Acetoin dehydrogenase | NAD+ + R Acetoin → H+ + NADH + Diacetyl | cytosol | 1.1.1.303 | WP_089946430.1 | -
Acetoin dehydrogenase | NADP+ + R Acetoin → H+ + NADPH + Diacetyl | cytosol | - | WP_089946430.1 | -
Butyrate kinase | ATP + Butyrate (n-C4:0) → ADP + Butanoyl phosphate | cytosol | 2.7.2.7 | - | -
Phosphate butyryltransferase | Butanoyl-CoA + Phosphate ⇌ CoA + Butanoyl phosphate | cytosol | 2.3.1.19 | WP_089947585.1 | -
HCO3 equilibration reaction | CO2 + H2O ⇌ H+ + Bicarbonate | cytosol | 4.2.1.1 | WP_089946480.1 (can also be spontaneous) | -